Organism: Panicum hallii
Source: MapMan bin assignment (PLAZA 5.0)

Genes assigned to this bin (53):
Pahal.3G120200 Pahal.8G255600 Pahal.3G471800 Pahal.4G211400 Pahal.3G472000 Pahal.2G416000 Pahal.7G269100 Pahal.7G083800 Pahal.7G120850 Pahal.2G099200 Pahal.9G070400 Pahal.8G255500 Pahal.3G433900 Pahal.3G427800 Pahal.2G073600 Pahal.8G236933 Pahal.4G229500 Pahal.1G236600 Pahal.1G369800 Pahal.2G234300 Pahal.9G236900 Pahal.7G267400 Pahal.3G102600 Pahal.2G099100 Pahal.9G028900
Pahal.9G237300 Pahal.2G233800 Pahal.2G423350 Pahal.2G019100 Pahal.6G264000 Pahal.4G230700 Pahal.4G229900 Pahal.1G140700 Pahal.2G233900 Pahal.9G029000 Pahal.2G019200 Pahal.4G229600 Pahal.7G231600 Pahal.4G229800 Pahal.3G434000 Pahal.1G324600 Pahal.2G019300 Pahal.2G423300 Pahal.1G236500 Pahal.6G264200 Pahal.9G237000 Pahal.5G135300 Pahal.2G073500 Pahal.2G423200 Pahal.7G231500
Pahal.1G220101 Pahal.2G019400 Pahal.2G423100

MapMan bin: Protein modification > phosphorylation > TKL protein kinase superfamily > protein kinase (L-lectin)
Identifier: 18.4.1.19
Parent bin: Protein modification > phosphorylation > TKL protein kinase superfamily
